Pathway: Bacterial chemotaxis - Pelotomaculum thermopropionicum
KEGG pathway pth02030
Organism: Pelotomaculum thermopropionicum (Prokaryotes > Bacteria > Clostridia > Pelotomaculum)
Genes are placed on KEGG's reference pathway by orthology. The organism may not use every step.
Class: Cellular Processes > Cell motility

Interactions and regulation (reference wiring, genes placed by orthology):
  Key: -> activation, -| inhibition, => induced expression, =| repressed expression, --- binding, -+- dissociation, ..> indirect effect, -/- lost interaction, ... state change.
  CheA -> CheY; CheB (phosphorylation)
  CheB -> Tar/PTH_0006 [mcp] (demethylation, inhibition)
  Tar/PTH_0006 [mcp] -> the complex of CheW + CheA
  CheY ..> the complex of FliY/FliN + FliM + FliG
  CheY -+- CheC
  CheC --- CheD
  CheD -> Tar/PTH_0006 [mcp]
  the complex of FliY/FliN + FliM + FliG ..> the complex of MotA + MotB
  CheR -> Tar/PTH_0006 [mcp] (methylation, inhibition)
  FliY/FliN -| CheY (dephosphorylation)
  D-Ribose -> RbsB

Genes:
  PTH_0006: hypothetical membrane protein [K03406]
  Tar (PTH_2588): methyl-accepting chemotaxis protein [K03406]
  Tar (PTH_2855): methyl-accepting chemotaxis protein [K03406]
  RbsB (PTH_1684): ABC-type sugar transport system, periplasmic component [K10439]
  CheA (PTH_2116): chemotaxis protein histidine kinase and related kinases [K03407; EC 2.7.13.3]
  CheW (PTH_2117): chemotaxis signal transduction protein [K03408]
  CheY (PTH_2062): FOG: CheY-like receiver [K03413]
  CheC (PTH_2063): chemotaxis protein CheC [K03410]
  CheB (PTH_2115): chemotaxis replicative DNA helicase [K03412; EC 3.1.1.61, 3.5.1.44]
  CheD (PTH_2065): chemotaxis protein [K03411; EC 3.5.1.44]
  CheR (PTH_2064): methylase of chemotaxis methyl-accepting proteins [K00575; EC 2.1.1.80]
  FliG (PTH_2088): flagellar motor switch protein [K02410]
  FliM (PTH_2061): flagellar motor switch protein [K02416]
  FliY (PTH_2060): flagellum motor switch protein [K02417]
  FliN (PTH_2078): flagellar motor switch/type III secretory pathway protein [K02417]
  MotA (PTH_2119): flagellar motor component [K02556]
  MotB (PTH_2118): flagellar motor protein [K02557]
